Cysteine biosynthesis in Aeribacillus pallidus KCTC3564

Genome GCF_002243625.1 (Bacilli); 6 of 8 orthologous groups present.

- MET3, Sulfate adenylyltransferase small subunit (COG2046; EC 2.7.7.4): AP3564_RS16950 (WP_094246079.1, 380 aa)
- CysC, Adenylylsulfate kinase (COG0529; EC 2.7.1.25): AP3564_RS16945 (WP_063388463.1, 198 aa)
- CysH, Phosphoadenylyl sulfate (PAPS) reductase (COG0175; EC 1.8.4.8): AP3564_RS16955 (WP_063388465.1, 239 aa)
- CysI, Sulfite reductase beta subunit (hemoprotein) (COG0155; EC 1.8.1.2): AP3564_RS02180 (WP_094244529.1, 525 aa), AP3564_RS16940 (WP_094246078.1, 541 aa)
- CysE, Serine acetyltransferase (COG1045; EC 2.3.1.30): AP3564_RS05745 (WP_082829424.1, 226 aa)
- CysK, Cysteine synthase (COG0031; EC 2.5.1.47): AP3564_RS05425 (WP_094244850.1, 309 aa), AP3564_RS09890 (WP_063386604.1, 310 aa)
Not found in this genome: CysN (COG2895), CysJ (COG0369)
